Glutathione metabolism - Methylacidiphilum kamchatkense
KEGG pathway mkc00480
Organism: Methylacidiphilum kamchatkense (Prokaryotes > Bacteria > Verrucomicrobiota > Methylacidiphilum)
The steps and any description are KEGG's general ones. This genome's genes are matched to them by orthology.
Class: Metabolism > Metabolism of other amino acids

## Reactions
- Cys-Gly => Glycine + L-Cysteine. Cys-Gly + H2O <=> L-Cysteine + Glycine (R00899, EC 3.4.11.1). Catalysed by leucyl aminopeptidase: kam1_207.
- R-S-Cysteinylglycine => S-Substituted L-cysteine + Glycine. R-S-Cysteinylglycine + H2O <=> S-Substituted L-cysteine + Glycine (R04951, EC 3.4.11.1). Catalysed by leucyl aminopeptidase: kam1_207.
- NADP+ => NADPH. Isocitrate + NADP+ <=> 2-Oxoglutarate + CO2 + NADPH + H+ (R00267, EC 1.1.1.42). Catalysed by isocitrate dehydrogenase: kam1_968.
- NADP+ => NADPH. 6-Phospho-D-gluconate + NADP+ <=> D-Ribulose 5-phosphate + CO2 + NADPH + H+ (R01528, EC 1.1.1.44). Catalysed by 6-phosphogluconate dehydrogenase: kam1_1946.
- NADP+ => NADPH. beta-D-Glucose 6-phosphate + NADP+ <=> D-Glucono-1,5-lactone 6-phosphate + NADPH + H+ (R02736, EC 1.1.1.363, 1.1.1.49). Catalysed by glucose-6-phosphate 1-dehydrogenase: kam1_1505, kam1_1886.
